Chlorocyclohexane and chlorobenzene degradation - Gymnodinialimonas sp. 57CJ19
KEGG pathway gyj00361
Organism: Gymnodinialimonas sp. 57CJ19 (Prokaryotes > Bacteria > Alphaproteobacteria > Gymnodinialimonas)
Genes are placed on KEGG's reference pathway by orthology. The organism may not use every step.
Class: Metabolism > Xenobiotics biodegradation and metabolism

## Reactions
* Chloroacetic acid => Glycolate. Chloroacetic acid + H2O <=> Glycolate + Hydrochloric acid (R05287, EC 3.8.1.2). Catalysed by 2-haloacid dehalogenase: AADW23_11180.
* 4-Chlorocatechol => 3-Chloro-cis,cis-muconate. 4-Chlorocatechol + Oxygen <=> 3-Chloro-cis,cis-muconate (R04258, EC 1.13.11.1). Catalysed by catechol 1,2-dioxygenase: AADW23_08825.
* 3-Chloro-cis,cis-muconate => Protoanemonin. 3-Chloro-cis,cis-muconate <=> Protoanemonin + Hydrochloric acid + CO2 (R05390, EC 5.5.1.1). Catalysed by muconate cycloisomerase: AADW23_08830.
* 4-Chlorocatechol => 5-Chloro-2-hydroxymuconic semialdehyde. 4-Chlorocatechol + Oxygen <=> 5-Chloro-2-hydroxymuconic semialdehyde (R05406, EC 1.13.11.2). Catalysed by catechol 2,3-dioxygenase: AADW23_01045.
* Tetrachlorocatechol => Tetrachloro-cis,cis-muconate. Tetrachlorocatechol + Oxygen <=> Tetrachloro-cis,cis-muconate (R09134, EC 1.13.11.1). Catalysed by catechol 1,2-dioxygenase: AADW23_08825.
